RNA processing > RNA modification > mRNA methylation > N6-methyladenosine demethylation > demethylase (ALKBH10)
Panicum hallii, MapMan bin assignment (PLAZA 5.0)

Identifier: 16.5.8.3.2
Parent bin: RNA processing > RNA modification > mRNA methylation > N6-methyladenosine demethylation

Genes assigned to this bin (1):
- Pahal.3G287300
